DTDP-L-rhamnose biosynthesis in Alcanivorax borkumensis SK2

Class: Carbohydrate biosynthesis. Proteins placed by automatic annotation (unreviewed entries).

Member: dTDP-4-dehydrorhamnose 3,5-epimerase (EC 5.1.3.13). Genes: rmlC (ABO_0914, Q0VR36)
  dTDP-4-dehydro-6-deoxy-alpha-D-glucose = dTDP-4-dehydro-beta-L-rhamnose [RHEA:16969]
Member: dTDP-4-dehydrorhamnose reductase (EC 1.1.1.133). Genes: rmlD (ABO_0911, Q0VR39)
  dTDP-beta-L-rhamnose + NADP(+) = dTDP-4-dehydro-beta-L-rhamnose + NADPH + H(+) [RHEA:21796]
